Fatty acid biosynthesis in Streptomyces mangrovi

Class: Lipid metabolism. Proteins placed by automatic annotation (unreviewed entries).

Member: beta-ketoacyl-[acyl-carrier-protein] synthase III (EC 2.3.1.180). Genes: fabH (SAMN05192584_10582, A0A1I3YIJ1), SAMN05192584_10671 (A0A1I3ZL33), SAMN05192584_11754 (A0A1I4GY48)
  malonyl-[ACP] + acetyl-CoA + H(+) = 3-oxobutanoyl-[ACP] + CO2 + CoA [RHEA:12080]
Member: 3-oxoacyl-[acyl-carrier-protein] reductase (EC 1.1.1.100). Genes: SAMN05192584_10331 (A0A1I3VVL8)
  a (3R)-hydroxyacyl-[ACP] + NADP(+) = a 3-oxoacyl-[ACP] + NADPH + H(+) [RHEA:17397]
Member: beta-ketoacyl-[acyl-carrier-protein] synthase I (EC 2.3.1.41); beta-ketoacyl-[acyl-carrier-protein] synthase II (EC 2.3.1.179). Genes: SAMN05192584_10584 (A0A1I3YKB1)
  a fatty acyl-[ACP] + malonyl-[ACP] + H(+) = a 3-oxoacyl-[ACP] + holo-[ACP] + CO2 [RHEA:22836]
  (9Z)-hexadecenoyl-[ACP] + malonyl-[ACP] + H(+) = 3-oxo-(11Z)-octadecenoyl-[ACP] + holo-[ACP] + CO2 [RHEA:55040]
Other members. Genes: acpP (SAMN05192584_10583, A0A1I3YK06)
